Gut microbiome atlas model msp_0895: Terpenoid backbone biosynthesis
Organism: Acetobacter sp. CAG:977 (metagenomic species pangenome msp_0895)
14 reactions.
The model file names no subsystems; reactions are grouped by the subsystem or pathway that their identifiers have in BiGG, VMH, KEGG or MetaCyc, so a group may be only a fragment of its pathway.

- 2 NADP + CoA + Mevalonic acid <-> 2 NADPH + 2 H+ + HMG-CoA in the cytosol. (R)-Mevalonate:NADP+ oxidoreductase (CoA acylating) (EC 1.1.1.34), no gene assigned.
- ATP + 5-phosphomevalonate <-> ADP + 5-diphosphomevalonate in the cytosol. ATP:(R)-5-phosphomevalonate phosphotransferase (EC 2.7.4.2), no gene assigned.
- ATP + 5-diphosphomevalonate -> ADP + Phosphate + CO2 + Isopentenyldiphosphate in the cytosol. ATP:(R)-5-diphosphomevalonate carboxy-lyase (dehydrating) (EC 4.1.1.33), no gene assigned.
- Isopentenyldiphosphate + DMAPP -> PPi + Geranyldiphosphate in the cytosol. Dimethylallyl-diphosphate:isopentenyl-diphosphate (EC 2.5.1.1, 2.5.1.10, 2.5.1.29), no gene assigned.
- Isopentenyldiphosphate + Geranyldiphosphate -> PPi + Farnesyldiphosphate in the cytosol. Geranyl-diphosphate:isopentenyl-diphosphate geranyltrans-transferase (EC 2.5.1.1, 2.5.1.10, 2.5.1.29), no gene assigned.
- 7 Isopentenyldiphosphate + Farnesyldiphosphate -> 7 PPi + all trans Decaprenyl diphosphate in the cytosol. decaprenyl synthase (EC 2.5.1.91), no gene assigned.
- 7 Isopentenyldiphosphate + trans,trans,cis-Geranylgeranyl diphosphate -> 7 PPi + Bactoprenyl diphosphate in the cytosol. di-trans,poly-cis-Decaprenyl-diphosphate:isopentenyl-diphosphate (EC 2.5.1.31), no gene assigned.
- CTP + 2-C-methyl-D-erythritol4-phosphate <-> PPi + 4--cytidine5-diphospho-2-C-methyl-D-erythritol in the cytosol. CTP: 2-C-Methyl-D-erythritol 4-phosphate cytidylyltransferase (EC 2.7.7.60), no gene assigned.
- ATP + 4--cytidine5-diphospho-2-C-methyl-D-erythritol <-> ADP + 2-phospho-4--cytidine5-diphospho-2-C-methyl-D-erythritol in the cytosol. ATP: 4-(Cytidine 5'-diphospho)-2-C-methyl-D-erythritol (EC 2.7.1.148), no gene assigned.
- CMP + 2-C-methyl-D-erythritol2-4-cyclodiphosphate -> 2-phospho-4--cytidine5-diphospho-2-C-methyl-D-erythritol in the cytosol. 2-Phospho-4-(cytidine 5'-diphospho)-2-C-methyl-D-erythritol (EC 4.6.1.12), no gene assigned.
- NADP + 2-C-methyl-D-erythritol4-phosphate <-> NADPH + H+ + 1-deoxy-D-xylulose5-phosphate in the cytosol. 1-Deoxy-D-xylulose-5-phosphate isomeroreductase (EC 1.1.1.267), no gene assigned.
- 2-C-methyl-D-erythritol2-4-cyclodiphosphate + 2 Reducedferredoxin <-> H2O + 1-Hydroxy-2-methyl-2-butenyl 4-diphosphate + 2 Oxidizedferredoxin in the cytosol. (E)-4-hydroxy-3-methylbut-2-en-1-yl-diphosphate:oxidized ferredoxinoxidoreductase (hydrating) (EC 1.17.7.1), no gene assigned.
- NADPH + H+ + 1-Hydroxy-2-methyl-2-butenyl 4-diphosphate -> H2O + NADP + Isopentenyldiphosphate in the cytosol. isopentenyl-diphosphate:NAD(P)+ oxidoreductase (EC 1.17.1.2), no gene assigned.
- NADH + H+ + 1-Hydroxy-2-methyl-2-butenyl 4-diphosphate -> H2O + NAD + DMAPP in the cytosol. 1-hydroxy-2-methyl-2-(E)-butenyl 4-diphosphate reductase (dmpp) (EC 1.17.1.2), no gene assigned.